L-tryptophan degradation via kynurenine pathway in Gadus morhua

Class: Amino-acid degradation. Proteins placed by automatic annotation (unreviewed entries).

Sub-pathway: L-kynurenine from L-tryptophan
Step 1 of 2: tryptophan 2,3-dioxygenase (EC 1.13.11.11). Genes: TDO2 (A0A8C4ZG50)
  L-tryptophan + O2 = N-formyl-L-kynurenine [RHEA:24536]
